Organism: Sorghum bicolor
Source: MapMan bin assignment (PLAZA 5.0)

P4-type ATPase component (10):
- LOC8058374 (phospholipid-transporting ATPase 2)
- LOC8064926 (phospholipid-transporting ATPase 3)
- LOC8083686 (phospholipid-transporting ATPase 1)
- LOC8073506 (probable phospholipid-transporting ATPase 8)
- LOC8061991 (probable phospholipid-transporting ATPase 4)
- LOC8086477 (phospholipid-transporting ATPase 2)
- LOC8066577 (putative phospholipid-transporting ATPase 9)
- LOC8054667 (phospholipid-transporting ATPase 1)
- LOC8072933 (putative phospholipid-transporting ATPase 9)
- LOC8083664 (phospholipid-transporting ATPase 1)

Regulatory component (7):
- LOC110433437 (ALA-interacting subunit 1-like)
- LOC8068969 (ALA-interacting subunit 1)
- LOC8074207 (ALA-interacting subunit 5)
- LOC8077191 (ALA-interacting subunit 3)
- LOC8061582 (ALA-interacting subunit 3)
- LOC110432038 (putative ALA-interacting subunit 2)
- LOC8074208 (ALA-interacting subunit 5)

MapMan bin: Lipid metabolism > lipid trafficking > endoplasmic reticulum-plastid lipid transfer > phospholipid transverse translocation > ALA-ALIS flippase complex
Identifier: 5.8.2.1.1
Parent bin: Lipid metabolism > lipid trafficking > endoplasmic reticulum-plastid lipid transfer > phospholipid transverse translocation
Child terms with annotated genes: Lipid metabolism > lipid trafficking > endoplasmic reticulum-plastid lipid transfer > phospholipid transverse translocation > ALA-ALIS flippase complex > P4-type ATPase component ALA (10); Lipid metabolism > lipid trafficking > endoplasmic reticulum-plastid lipid transfer > phospholipid transverse translocation > ALA-ALIS flippase complex > regulatory component ALIS (7)
